# Lipoic acid metabolism - Pseudobdellovibrio exovorus
KEGG pathway bex00785
Organism: Pseudobdellovibrio exovorus (Prokaryotes > Bacteria > Bdellovibrionota > Pseudobdellovibrio)
Projected from a reference pathway through KEGG orthologs, so not all of it need apply to this organism.
Only part of this genome's gene assignments is listed here.
Class: Metabolism > Metabolism of cofactors and vitamins

Pyruvate oxidation, pyruvate => acetyl-CoA (module M00307, complete in this genome):
Step 1: Pyruvate + Thiamin diphosphate => 2-(alpha-Hydroxyethyl)thiamine diphosphate. Pyruvate + Thiamin diphosphate <=> 2-(alpha-Hydroxyethyl)thiamine diphosphate + CO2 (R00014, EC 1.2.4.1). Catalysed by pyruvate dehydrogenase E1 component: A11Q_2216.
Step 2: 2-(alpha-Hydroxyethyl)thiamine diphosphate + Enzyme N6-(lipoyl)lysine <=> [Dihydrolipoyllysine-residue acetyltransferase] S-acetyldihydrolipoyllysine + Thiamin diphosphate (R03270, EC 1.2.4.1). Catalysed by pyruvate dehydrogenase E1 component: A11Q_2216.
Step 3: [Dihydrolipoyllysine-residue acetyltransferase] S-acetyldihydrolipoyllysine => Acetyl-CoA + Enzyme N6-(dihydrolipoyl)lysine. Acetyl-CoA + Enzyme N6-(dihydrolipoyl)lysine <=> CoA + [Dihydrolipoyllysine-residue acetyltransferase] S-acetyldihydrolipoyllysine (R02569, EC 2.3.1.12). Catalysed by pyruvate dehydrogenase E2 component (dihydrolipoyllysine-residue acetyltransferase): A11Q_697.
Alternative to steps 1-3: Pyruvate => Acetyl-CoA. Pyruvate + CoA + NAD+ <=> Acetyl-CoA + CO2 + NADH + H+ (R00209, EC 1.2.1.104). Catalysed by pyruvate dehydrogenase E1 component: A11Q_2216; dihydrolipoyl dehydrogenase: A11Q_1817, A11Q_696; pyruvate dehydrogenase E2 component (dihydrolipoyllysine-residue acetyltransferase): A11Q_697.
Step 4: Enzyme N6-(dihydrolipoyl)lysine <=> Enzyme N6-(lipoyl)lysine. Enzyme N6-(dihydrolipoyl)lysine + NAD+ <=> Enzyme N6-(lipoyl)lysine + NADH + H+ (R07618, EC 1.8.1.4). Catalysed by dihydrolipoyl dehydrogenase: A11Q_1817, A11Q_696.

Lipoic acid biosynthesis, plants and bacteria, octanoyl-ACP => dihydrolipoyl-E2/H (module M00881, complete in this genome):
Step 1: Octanoyl-[acp] => [Lipoyl-carrier protein E2]-N6-octanoyl-L-lysine. Octanoyl-[acp] + Lipoyl-carrier protein E2 <=> [Lipoyl-carrier protein E2]-N6-octanoyl-L-lysine + Acyl-carrier protein (R12427, EC 2.3.1.181). Catalysed by lipoyl(octanoyl) transferase: A11Q_1292, A11Q_695.
Step 2: [Lipoyl-carrier protein E2]-N6-octanoyl-L-lysine => Enzyme N6-(dihydrolipoyl)lysine. [Lipoyl-carrier protein E2]-N6-octanoyl-L-lysine + [Fe-S] cluster scaffold protein carrying a [4Fe-4S]2+ cluster + 2 S-Adenosyl-L-methionine + 2 Reduced [2Fe-2S] ferredoxin + 8 H+ <=> Enzyme N6-(dihydrolipoyl)lysine + [Fe-S] cluster scaffold protein + 2 Hydrogen sulfide + 4 Fe2+ + 2 L-Methionine + 2 5'-Deoxyadenosine + 2 Oxidized [2Fe-2S] ferredoxin (R12423, EC 2.8.1.8). Catalysed by lipoyl synthase: A11Q_698.
Step 3: From the substrate of step 1: Octanoyl-[acp] => [Glycine cleavage system H]-N6-octanoyl-L-lysine. Octanoyl-[acp] + Glycine cleavage system H <=> [Glycine cleavage system H]-N6-octanoyl-L-lysine + Acyl-carrier protein (R12428, EC 2.3.1.181). Catalysed by lipoyl(octanoyl) transferase: A11Q_1292, A11Q_695.
Step 4: [Glycine cleavage system H]-N6-octanoyl-L-lysine => Dihydrolipoylprotein. [Glycine cleavage system H]-N6-octanoyl-L-lysine + [Fe-S] cluster scaffold protein carrying a [4Fe-4S]2+ cluster + 2 S-Adenosyl-L-methionine + 2 Reduced [2Fe-2S] ferredoxin + 8 H+ <=> Dihydrolipoylprotein + [Fe-S] cluster scaffold protein + 2 Hydrogen sulfide + 4 Fe2+ + 2 L-Methionine + 2 5'-Deoxyadenosine + 2 Oxidized [2Fe-2S] ferredoxin (R12424, EC 2.8.1.8). Catalysed by lipoyl synthase: A11Q_698.

Glycine cleavage system (module M00621, complete in this genome):
Step 1: Glycine + Lipoylprotein <=> [Protein]-S8-aminomethyldihydrolipoyllysine + CO2 (R03425, EC 1.4.4.2). Catalysed by glycine cleavage system P protein (glycine dehydrogenase): A11Q_664.
Step 2: [Protein]-S8-aminomethyldihydrolipoyllysine + Tetrahydrofolate <=> Dihydrolipoylprotein + 5,10-Methylenetetrahydrofolate + Ammonia (R04125, EC 2.1.2.10). Catalysed by glycine cleavage system T protein (aminomethyltransferase): A11Q_661.
Step 3: Dihydrolipoylprotein <=> Lipoylprotein. Dihydrolipoylprotein + NAD+ <=> Lipoylprotein + NADH + H+ (R03815, EC 1.8.1.4). Catalysed by dihydrolipoyl dehydrogenase: A11Q_1817, A11Q_696.
Step 4: From the substrate of step 2: Glycine + Tetrahydrofolate => Ammonia + 5,10-Methylenetetrahydrofolate. Glycine + Tetrahydrofolate + NAD+ <=> 5,10-Methylenetetrahydrofolate + Ammonia + CO2 + NADH + H+ (R01221, EC 1.4.1.27). Catalysed by glycine cleavage system P protein (glycine dehydrogenase): A11Q_664; dihydrolipoyl dehydrogenase: A11Q_1817, A11Q_696; glycine cleavage system T protein (aminomethyltransferase): A11Q_661.

Further reactions:
2-Oxoglutarate + Thiamin diphosphate => 3-Carboxy-1-hydroxypropyl-ThPP. 2-Oxoglutarate + Thiamin diphosphate <=> 3-Carboxy-1-hydroxypropyl-ThPP + CO2 (R00621, EC 1.2.4.2). Catalysed by 2-oxoglutarate dehydrogenase E1 component: A11Q_1815.
3-Carboxy-1-hydroxypropyl-ThPP + Enzyme N6-(lipoyl)lysine <=> [Dihydrolipoyllysine-residue succinyltransferase] S-succinyldihydrolipoyllysine + Thiamin diphosphate (R03316, EC 1.2.4.2). Catalysed by 2-oxoglutarate dehydrogenase E1 component: A11Q_1815.
Links Thiamin diphosphate + 3-Methyl-2-oxobutanoic acid and 2-Methyl-1-hydroxypropyl-ThPP. 3-Methyl-2-oxobutanoic acid + Thiamin diphosphate <=> 2-Methyl-1-hydroxypropyl-ThPP + CO2 (R07599, EC 1.2.4.4). Catalysed by 2-oxoisovalerate dehydrogenase E1 component subunit alpha: A11Q_794; 2-oxoisovalerate dehydrogenase E1 component subunit beta: A11Q_795.
Links 2-Methyl-1-hydroxypropyl-ThPP + Enzyme N6-(lipoyl)lysine and Thiamin diphosphate + [Dihydrolipoyllysine-residue (2-methylpropanoyl)transferase] S-(2-methylpropanoyl)dihydrolipoyllysine. 2-Methyl-1-hydroxypropyl-ThPP + Enzyme N6-(lipoyl)lysine <=> [Dihydrolipoyllysine-residue (2-methylpropanoyl)transferase] S-(2-methylpropanoyl)dihydrolipoyllysine + Thiamin diphosphate (R07600, EC 1.2.4.4). Catalysed by 2-oxoisovalerate dehydrogenase E1 component subunit alpha: A11Q_794; 2-oxoisovalerate dehydrogenase E1 component subunit beta: A11Q_795.
Links Thiamin diphosphate + 4-Methyl-2-oxopentanoate and 3-Methyl-1-hydroxybutyl-ThPP. 4-Methyl-2-oxopentanoate + Thiamin diphosphate <=> 3-Methyl-1-hydroxybutyl-ThPP + CO2 (R07601, EC 1.2.4.4). Catalysed by 2-oxoisovalerate dehydrogenase E1 component subunit alpha: A11Q_794; 2-oxoisovalerate dehydrogenase E1 component subunit beta: A11Q_795.
Links 3-Methyl-1-hydroxybutyl-ThPP + Enzyme N6-(lipoyl)lysine and Thiamin diphosphate + [Dihydrolipoyllysine-residue (2-methylpropanoyl)transferase] S-(3-methylbutanoyl)dihydrolipoyllysine. 3-Methyl-1-hydroxybutyl-ThPP + Enzyme N6-(lipoyl)lysine <=> [Dihydrolipoyllysine-residue (2-methylpropanoyl)transferase] S-(3-methylbutanoyl)dihydrolipoyllysine + Thiamin diphosphate (R07602, EC 1.2.4.4). Catalysed by 2-oxoisovalerate dehydrogenase E1 component subunit alpha: A11Q_794; 2-oxoisovalerate dehydrogenase E1 component subunit beta: A11Q_795.
Links Thiamin diphosphate + (S)-3-Methyl-2-oxopentanoic acid and 2-Methyl-1-hydroxybutyl-ThPP. (S)-3-Methyl-2-oxopentanoic acid + Thiamin diphosphate <=> 2-Methyl-1-hydroxybutyl-ThPP + CO2 (R07603, EC 1.2.4.4). Catalysed by 2-oxoisovalerate dehydrogenase E1 component subunit alpha: A11Q_794; 2-oxoisovalerate dehydrogenase E1 component subunit beta: A11Q_795.
Links 2-Methyl-1-hydroxybutyl-ThPP + Enzyme N6-(lipoyl)lysine and Thiamin diphosphate + [Dihydrolipoyllysine-residue (2-methylpropanoyl)transferase] S-(2-methylbutanoyl)dihydrolipoyllysine. 2-Methyl-1-hydroxybutyl-ThPP + Enzyme N6-(lipoyl)lysine <=> [Dihydrolipoyllysine-residue (2-methylpropanoyl)transferase] S-(2-methylbutanoyl)dihydrolipoyllysine + Thiamin diphosphate (R07604, EC 1.2.4.4). Catalysed by 2-oxoisovalerate dehydrogenase E1 component subunit alpha: A11Q_794; 2-oxoisovalerate dehydrogenase E1 component subunit beta: A11Q_795.
[Dihydrolipoyllysine-residue succinyltransferase] S-glutaryldihydrolipoyllysine => Enzyme N6-(dihydrolipoyl)lysine + Glutaryl-CoA. Glutaryl-CoA + Enzyme N6-(dihydrolipoyl)lysine <=> CoA + [Dihydrolipoyllysine-residue succinyltransferase] S-glutaryldihydrolipoyllysine (R02571, EC 2.3.1.61). Catalysed by 2-oxoglutarate dehydrogenase E2 component (dihydrolipoamide succinyltransferase): A11Q_1816.
[Dihydrolipoyllysine-residue succinyltransferase] S-succinyldihydrolipoyllysine => Succinyl-CoA + Enzyme N6-(dihydrolipoyl)lysine. Succinyl-CoA + Enzyme N6-(dihydrolipoyl)lysine <=> CoA + [Dihydrolipoyllysine-residue succinyltransferase] S-succinyldihydrolipoyllysine (R02570, EC 2.3.1.61). Catalysed by 2-oxoglutarate dehydrogenase E2 component (dihydrolipoamide succinyltransferase): A11Q_1816.
(R)-Lipoate => Lipoyl-AMP. ATP + (R)-Lipoate <=> Diphosphate + Lipoyl-AMP (R07770, EC 6.3.1.20). Catalysed by lipoate---protein ligase: A11Q_639.
Octanoic acid => [Lipoyl-carrier protein E2]-N6-octanoyl-L-lysine. ATP + Octanoic acid + Lipoyl-carrier protein E2 <=> [Lipoyl-carrier protein E2]-N6-octanoyl-L-lysine + AMP + Diphosphate (R12429, EC 6.3.1.20). Catalysed by lipoate---protein ligase: A11Q_639.
(R)-Lipoate => Lipoylprotein. ATP + (R)-Lipoate + Glycine cleavage system H <=> Lipoylprotein + AMP + Diphosphate (R12433, EC 6.3.1.20). Catalysed by lipoate---protein ligase: A11Q_639.
Dihydrolipoate => Dihydrolipoyl-AMP. ATP + Dihydrolipoate <=> Dihydrolipoyl-AMP + Diphosphate (R12434). Catalysed by lipoate---protein ligase: A11Q_639.
(R)-Lipoate => Enzyme N6-(lipoyl)lysine. ATP + (R)-Lipoate + Lipoyl-carrier protein E2 <=> Enzyme N6-(lipoyl)lysine + AMP + Diphosphate (R12449, EC 6.3.1.20). Catalysed by lipoate---protein ligase: A11Q_639.

Modules complete in this genome:
Glycine cleavage system (M00621)
Pyruvate oxidation, pyruvate => acetyl-CoA (M00307)
Lipoic acid biosynthesis, plants and bacteria, octanoyl-ACP => dihydrolipoyl-E2/H (M00881)
